# Aminobenzoate degradation - Neisseria elongata
KEGG pathway nel00627
Organism: Neisseria elongata (Prokaryotes > Bacteria > Betaproteobacteria > Neisseria)
The steps and any description are KEGG's general ones. This genome's genes are matched to them by orthology.
Class: Metabolism > Xenobiotics biodegradation and metabolism

Reactions:
- Phenol => 4-Hydroxybenzoate. 4-Hydroxybenzoate <=> Phenol + CO2 (R01238, EC 4.1.1.61). Catalysed by flavin prenyltransferase: NELON_00495.
- Benzamide => Benzoate. Benzamide + H2O <=> Benzoate + Ammonia (R05590, EC 3.5.1.4). Catalysed by amidase: NELON_09105.
